A KEGG organism pathway
Organism: Pseudomonas piscis (Prokaryotes > Bacteria > other Gammaproteobacteria > Pseudomonas)
Genes are placed on KEGG's reference pathway by orthology. The organism may not use every step.

Genes:
  recJ (QL104_05570): single-stranded-DNA-specific exonuclease RecJ [K07462; EC 3.1.-.-]
  QL104_28125: single-stranded DNA-binding protein [K03111]
  recF (QL104_00015): DNA replication/repair protein RecF [K03629]
  recO (QL104_05345): DNA repair protein RecO [K03584]
  recR (QL104_10000): recombination mediator RecR [K06187]
  recA (QL104_06390): recombinase RecA [K03553]
  polA (QL104_00435): DNA polymerase I [K02335; EC 2.7.7.7]
  ruvA (QL104_24340): Holliday junction branch migration protein RuvA [K03550]
  ruvB (QL104_24335): Holliday junction branch migration DNA helicase RuvB [K03551; EC 5.6.2.4]
  ruvC (QL104_24345): crossover junction endodeoxyribonuclease RuvC [K01159; EC 3.1.21.10]
  recG (QL104_30720): ATP-dependent DNA helicase RecG [K03655; EC 5.6.2.4]
  recB (QL104_03675): exodeoxyribonuclease V subunit beta [K03582; EC 3.1.11.5]
  recC (QL104_03670): exodeoxyribonuclease V subunit gamma [K03583; EC 3.1.11.5]
  recD (QL104_03680): exodeoxyribonuclease V subunit alpha [K03581; EC 3.1.11.5]
  dnaE (QL104_05920): DNA polymerase III subunit alpha [K02337; EC 2.7.7.7]
  dnaN (QL104_00010): DNA polymerase III subunit beta [K02338; EC 2.7.7.7]
  dnaX (QL104_09985): DNA polymerase III subunit gamma/tau [K02343; EC 2.7.7.7]
  holA (QL104_27660): DNA polymerase III subunit delta [K02340; EC 2.7.7.7]
  QL104_09460: DNA polymerase III subunit delta' [K02341; EC 2.7.7.7]
  dnaQ (QL104_17005): DNA polymerase III subunit epsilon [K02342; EC 2.7.7.7]
  QL104_27445: 3'-5' exonuclease [K02342; EC 2.7.7.7]
  QL104_28845: 3'-5' exonuclease [K02342; EC 2.7.7.7]
  QL104_05305: DNA polymerase III subunit chi [K02339; EC 2.7.7.7]
  QL104_02245: primosomal protein N' [K04066; EC 5.6.2.4]

This pathway is Homologous recombination - Pseudomonas piscis.
KEGG pathway ppii03440
Class: Genetic Information Processing > Replication and repair

Homologous recombination (HR) is essential for the accurate repair of DNA double-strand breaks (DSBs), potentially lethal lesions. HR takes place in the late S-G2 phase of the cell cycle and involves the generation of a single-stranded region of DNA, followed by strand invasion, formation of a Holliday junction, DNA synthesis using the intact strand as a template, branch migration and resolution. It is investigated that RecA/Rad51 family proteins play a central role. The breast cancer susceptibility protein Brca2 and the RecQ helicase BLM (Bloom syndrome mutated) are tumor suppressors that maintain genome integrity, at least in part, through HR.
